A KEGG organism pathway
Organism: Sanguibacter keddieii (Prokaryotes > Bacteria > Actinomycetota > Sanguibacter)
Derived from the reference map by orthology, which does not show that the pathway is active here.

## Reactions
  L-Selenocysteine => L-Alanine + Hydrogen selenide. L-Selenocysteine + Reduced acceptor <=> Hydrogen selenide + L-Alanine + Acceptor (R03599, EC 4.4.1.16). Catalysed by cysteine desulfurase / selenocysteine lyase: Sked_21910.
  L-Selenocysteine => L-Selenocystathionine. O-Phosphorylhomoserine + L-Selenocysteine <=> L-Selenocystathionine + Orthophosphate (R04944, EC 2.5.1.48). Catalysed by cystathionine gamma-synthase: Sked_11150.
  Selenohomocysteine => L-Selenomethionine. Selenohomocysteine + 5-Methyltetrahydropteroyltri-L-glutamate <=> L-Selenomethionine + Tetrahydropteroyltri-L-glutamate (R09365, EC 2.1.1.13, 2.1.1.14). Catalysed by 5-methyltetrahydrofolate--homocysteine methyltransferase: Sked_16010; 5-methyltetrahydropteroyltriglutamate--homocysteine methyltransferase: Sked_00580, Sked_37200.
  L-Selenomethionine => Selenomethionyl-tRNA(Met). ATP + L-Selenomethionine + tRNA(Met) <=> AMP + Diphosphate + Selenomethionyl-tRNA(Met) (R04773, EC 6.1.1.10). Catalysed by methionyl-tRNA synthetase: Sked_30340, Sked_30500.
  L-Selenocysteine => L-Selenocystathionine. O-Succinyl-L-homoserine + L-Selenocysteine <=> L-Selenocystathionine + Succinate (R04946, EC 2.5.1.48). Catalysed by cystathionine gamma-synthase: Sked_11150.
  Selenite => Hydrogen selenide. Hydrogen selenide + 3 NADP+ + 3 H2O <=> Selenite + 3 NADPH + 5 H+ (R03596, EC 1.8.1.9). Catalysed by thioredoxin reductase (NADPH): Sked_14640, Sked_37940, Sked_03360.
  Methylselenic acid => Methaneselenol. 2 NADPH + 2 H+ + Methylselenic acid <=> 2 NADP+ + 2 H2O + Methaneselenol (R09372, EC 1.8.1.9). Catalysed by thioredoxin reductase (NADPH): Sked_14640, Sked_37940, Sked_03360.

This pathway is Selenocompound metabolism - Sanguibacter keddieii.
KEGG pathway ske00450
Class: Metabolism > Metabolism of other amino acids
